Organism: Marchantia polymorpha
Source: MapMan bin assignment (MapMan store resource 538)

Genes assigned to this bin (1):
- mapoly0057s0065

MapMan bin: Protein biosynthesis > ribosome biogenesis > rRNA biosynthesis > post-transcriptional rRNA modification > methylation > rRNA adenosine dimethylase (PFC)
Identifier: 17.1.1.2.1.3
Parent bin: Protein biosynthesis > ribosome biogenesis > rRNA biosynthesis > post-transcriptional rRNA modification > methylation
